Organism: Lotus japonicus
Source: MapMan bin assignment (PLAZA 5.0)

Genes assigned to this bin (2):
- Lj3g0011983
- Lj4g0001727

MapMan bin: Protein translocation > mitochondrion > inner mitochondrion membrane TIM22 insertion system > component Tim10
Identifier: 23.2.4.4
Parent bin: Protein translocation > mitochondrion > inner mitochondrion membrane TIM22 insertion system
